Glycolysis in Kandleria vitulina DSM 20405

Class: Carbohydrate degradation. Proteins placed by automatic annotation (unreviewed entries).

Sub-pathway: D-glyceraldehyde 3-phosphate and glycerone phosphate from D-glucose
Step 2 of 4: glucose-6-phosphate isomerase (EC 5.3.1.9). Genes: pgi (IV49_GL001073, A0A0R2HGU1)
  alpha-D-glucose 6-phosphate = beta-D-fructose 6-phosphate [RHEA:11816]
Step 3 of 4: diphosphate--fructose-6-phosphate 1-phosphotransferase (EC 2.7.1.90). Genes: pfp (IV49_GL001546, A0A0R2H4E2)
  beta-D-fructose 6-phosphate + diphosphate = beta-D-fructose 1,6-bisphosphate + phosphate + H(+) [RHEA:13613]
Step 3 of 4: 6-phosphofructokinase (EC 2.7.1.11). Genes: pfkA (IV49_GL000943, A0A0R2H9R7), pfkA (IV49_GL001464, A0A0R2HN34), pfkA (IV49_GL001117, A0A0R2HNH1)
  beta-D-fructose 6-phosphate + ATP = beta-D-fructose 1,6-bisphosphate + ADP + H(+) [RHEA:16109]

Sub-pathway: D-glyceraldehyde 3-phosphate from glycerone phosphate
Step 1 of 1: triose-phosphate isomerase (EC 5.3.1.1). Genes: tpiA (IV49_GL000503, A0A0R2HKL6)
  D-glyceraldehyde 3-phosphate = dihydroxyacetone phosphate [RHEA:18585]

Sub-pathway: pyruvate from D-glyceraldehyde 3-phosphate
Step 2 of 5: phosphoglycerate kinase (EC 2.7.2.3). Genes: pgk (IV49_GL000504, A0A0R2HC47)
  (2R)-3-phosphoglycerate + ATP = (2R)-3-phospho-glyceroyl phosphate + ADP [RHEA:14801]
Step 3 of 5: phosphoglycerate mutase (2,3-diphosphoglycerate-dependent) (EC 5.4.2.11); phosphoglycerate mutase (2,3-diphosphoglycerate-independent) (EC 5.4.2.12). Genes: gpmI (IV49_GL000528, A0A0R2HAQ1)
  (2R)-2-phosphoglycerate = (2R)-3-phosphoglycerate [RHEA:15901]
Step 4 of 5: phosphopyruvate hydratase (EC 4.2.1.11). Genes: eno (IV49_GL001768, A0A0R2HDZ0)
  (2R)-2-phosphoglycerate = phosphoenolpyruvate + H2O [RHEA:10164]
Step 5 of 5: pyruvate kinase (EC 2.7.1.40). Genes: IV49_GL001465 (A0A0R2HEQ1)
  pyruvate + ATP = phosphoenolpyruvate + ADP + H(+) [RHEA:18157]
